Organism: Nothoprocta pentlandii. Proteins placed by automatic annotation (unreviewed entries).

Sub-pathway: glutathione from L-cysteine and L-glutamate
Step 1 of 2: glutamate--cysteine ligase (EC 6.3.2.2). Genes: Gclc (NOTPEN_R07604, A0A7K6ZRM9)
  L-cysteine + L-glutamate + ATP = gamma-L-glutamyl-L-cysteine + ADP + phosphate + H(+) [RHEA:13285]
Step 2 of 2: glutathione synthase (EC 6.3.2.3). Genes: Gss (NOTPEN_R10364, A0A7K6ZHD5)
  gamma-L-glutamyl-L-cysteine + glycine + ATP = glutathione + ADP + phosphate + H(+) [RHEA:13557]
  gamma-L-glutamyl-(2S)-2-aminobutanoate + glycine + ATP = ophthalmate + ADP + phosphate + H(+) [RHEA:72075]

Not placed at a step:
Other members. Genes: Gclm (NOTPEN_R04293, A0A7K6ZF31)

Pathway: glutathione biosynthesis (sulfur metabolism) in Nothoprocta pentlandii.
